Purine salvage in Ezakiella massiliensis Marseille-P2951T

Genome GCF_900120165.1 (Tissierellia); 3 of 5 orthologous groups present.

- DeoD, Purine-nucleoside phosphorylase (COG0813; EC 2.4.2.1): BQ4440_RS02700 (WP_075573902.1, 235 aa)
- Apt, Adenine/guanine phosphoribosyltransferases (COG0503; EC 2.4.2.7): BQ4440_RS05465 (WP_075574345.1, 171 aa), BQ4440_RS06530 (WP_075574509.1, 190 aa)
- HptA, Hypoxanthine-guanine phosphoribosyltransferase (COG0634; EC 2.4.2.8): BQ4440_RS02220 (WP_075573810.1, 176 aa), BQ4440_RS07785 (WP_075574719.1, 179 aa)
Not found in this genome: XapA (COG0005), Hpt1 (COG2236)
